A KEGG organism pathway
Organism: Pseudarthrobacter chlorophenolicus (Prokaryotes > Bacteria > Actinomycetota > Pseudarthrobacter)
The steps and any description are KEGG's general ones. This genome's genes are matched to them by orthology.

Reaction sequence 1:
(1) Starch => D-Glucose 1-phosphate. Starch + Orthophosphate <=> Amylose + D-Glucose 1-phosphate (R02111, EC 2.4.1.1). Catalysed by glycogen phosphorylase: Achl_0860; 4-alpha-glucanotransferase: Achl_0478; glycogen debranching enzyme: Achl_0857.
(2) D-Glucose 1-phosphate <=> D-Glucose 6-phosphate (R08639, EC 5.4.2.2). Catalysed by phosphoglucomutase: Achl_0267.

Reaction sequence 2 (genes listed for only part of it):
(1) D-Glucose 1-phosphate => ADP-glucose. ATP + D-Glucose 1-phosphate <=> Diphosphate + ADP-glucose (R00948, EC 2.7.7.27). Catalysed by glucose-1-phosphate adenylyltransferase: Achl_1887.
(2) ADP-glucose => Amylose. Reaction R02421. No gene is listed for this step.
(3) Amylose <=> Starch (R02110, EC 2.4.1.18). Catalysed by 1,4-alpha-glucan branching enzyme: Achl_0863.
(4) Starch => Maltodextrin. Starch + n H2O <=> (n+1) Maltodextrin (R11261, EC 3.2.1.68). Catalysed by isoamylase: Achl_2618.
(5) Maltodextrin <=> 1-alpha-D-[(1->4)-alpha-D-Glucosyl](n-1)-alpha-D-glucopyranoside (R01824, EC 5.4.99.15). Catalysed by (1->4)-alpha-D-glucan 1-alpha-D-glucosylmutase: Achl_2617.
(6) 1-alpha-D-[(1->4)-alpha-D-Glucosyl](n-1)-alpha-D-glucopyranoside => alpha,alpha-Trehalose. 1-alpha-D-[(1->4)-alpha-D-Glucosyl](n-1)-alpha-D-glucopyranoside + H2O <=> alpha,alpha-Trehalose + Maltodextrin (R11256, EC 3.2.1.141). Catalysed by maltooligosyltrehalose trehalohydrolase: Achl_2616.

Further reactions:
- D-Glucose 1-phosphate => UDP-glucose. UTP + D-Glucose 1-phosphate <=> Diphosphate + UDP-glucose (R00289, EC 2.7.7.9). Catalysed by UTP--glucose-1-phosphate uridylyltransferase: Achl_2571, Achl_2907, Achl_2953.
- D-Glucose => D-Glucose 6-phosphate. ATP + D-Glucose <=> ADP + D-Glucose 6-phosphate (R00299, EC 2.7.1.2). Catalysed by glucokinase: Achl_1549, Achl_3392.
- D-Glucose 6-phosphate <=> D-Fructose 6-phosphate (R00771, EC 5.3.1.9). Catalysed by glucose-6-phosphate isomerase: Achl_1836.
- UDP-glucose + D-Glucose 6-phosphate => alpha,alpha'-Trehalose 6-phosphate. UDP-glucose + alpha-D-Glucose 6-phosphate <=> UDP + alpha,alpha'-Trehalose 6-phosphate (R02737, EC 2.4.1.15). Catalysed by trehalose 6-phosphate synthase: Achl_0869.
- alpha,alpha'-Trehalose 6-phosphate => alpha,alpha-Trehalose. alpha,alpha'-Trehalose 6-phosphate + H2O <=> alpha,alpha-Trehalose + Orthophosphate (R02778, EC 3.1.3.12). Catalysed by trehalose 6-phosphate phosphatase: Achl_0868.
- D-Glucose 1-phosphate + ADP-glucose => alpha-Maltose 1-phosphate. ADP-glucose + D-Glucose 1-phosphate <=> ADP + alpha-Maltose 1-phosphate (R11530, EC 2.4.1.342). Catalysed by alpha-maltose-1-phosphate synthase: Achl_1888.
- alpha-Maltose 1-phosphate => Amylose. alpha-Maltose 1-phosphate + Amylose(n) <=> Orthophosphate + Amylose(n+2) (R09994, EC 2.4.99.16). Catalysed by starch synthase (maltosyl-transferring): Achl_0861.
- Cellobiose => D-Glucose. Cellobiose + H2O <=> 2 D-Glucose (R00306, EC 3.2.1.21). Catalysed by beta-glucosidase: Achl_0260, Achl_3526, Achl_3540; beta-glucosidase: Achl_0402, Achl_0421, Achl_2689.
- 6-Phospho-beta-D-glucosyl-(1,4)-D-glucose => D-Glucose 6-phosphate + D-Glucose. 6-Phospho-beta-D-glucosyl-(1,4)-D-glucose + H2O <=> D-Glucose + D-Glucose 6-phosphate (R00839, EC 3.2.1.86). Catalysed by 6-phospho-beta-glucosidase: Achl_2608; 6-phospho-beta-glucosidase: Achl_1048.
- Cellodextrin => Cellobiose + D-Glucose. Cellodextrin + (n-2) H2O <=> (n-2) D-Glucose + Cellobiose (R02887, EC 3.2.1.21). Catalysed by beta-glucosidase: Achl_0260, Achl_3526, Achl_3540; beta-glucosidase: Achl_0402, Achl_0421, Achl_2689.
- Starch <=> Dextrin + Maltose (R02112, EC 3.2.1.1). Catalysed by maltose alpha-D-glucosyltransferase / alpha-amylase: Achl_0862.
- Maltose => D-Glucose. Maltose + H2O <=> 2 D-Glucose (R00028, EC 3.2.1.20). Catalysed by alpha-glucosidase: Achl_0622, Achl_1017, Achl_2746, Achl_3603.
- Maltose <=> alpha,alpha-Trehalose (R01557, EC 5.4.99.16). Catalysed by maltose alpha-D-glucosyltransferase / alpha-amylase: Achl_0862.
- Maltose => D-Glucose + Amylose. Amylose + n D-Glucose <=> n Maltose (R05196, EC 2.4.1.25). Catalysed by 4-alpha-glucanotransferase: Achl_0478.
- Maltodextrin => Maltose. Maltodextrin + H2O <=> Maltose (R11262, EC 3.2.1.1). Catalysed by maltose alpha-D-glucosyltransferase / alpha-amylase: Achl_0862.
- Sucrose => D-Glucose + D-Fructose. Sucrose + H2O <=> D-Fructose + D-Glucose (R00801, EC 3.2.1.20, 3.2.1.26). Catalysed by alpha-glucosidase: Achl_0622, Achl_1017, Achl_2746, Achl_3603; beta-fructofuranosidase: Achl_3268, Achl_3793, Achl_4624.
- D-Fructose => D-Fructose 6-phosphate. ATP + D-Fructose <=> ADP + D-Fructose 6-phosphate (R00760, EC 2.7.1.4). Catalysed by fructokinase: Achl_0198, Achl_1715, Achl_2896, Achl_4605, Achl_4616.
- Sucrose 6-phosphate => D-Fructose + D-Glucose 6-phosphate. Sucrose 6-phosphate + H2O <=> D-Fructose + D-Glucose 6-phosphate (R03921, EC 3.2.1.26). Catalysed by beta-fructofuranosidase: Achl_3268, Achl_3793, Achl_4624.
- Sucrose => D-Fructose + Amylose. Sucrose + Amylose <=> D-Fructose + Amylose (R01823, EC 2.4.1.4). Catalysed by amylosucrase: Achl_3605.
- Sucrose => Levan + D-Glucose. D-Glucose + Levan <=> Sucrose + Levan (R05140, EC 2.4.1.10). Catalysed by levansucrase: Achl_0616.
- Levan <=> Levanbiose (R11311, EC 3.2.1.65). Catalysed by levanase: Achl_0733, Achl_3792.
- beta-D-Glucoside => D-Glucose. beta-D-Glucoside + H2O <=> D-Glucose + ROH (R03527, EC 3.2.1.21). Catalysed by beta-glucosidase: Achl_0260, Achl_3526, Achl_3540; beta-glucosidase: Achl_0402, Achl_0421, Achl_2689.

Compounds on the reference map, across all species:
UDP-glucose; D-Glucose; D-Fructose 6-phosphate; Sucrose; D-Glucose 6-phosphate; D-Fructose; D-Glucose 1-phosphate; Cellobiose; Maltose; Isomaltose; Starch; Dextran; GDP-glucose; ADP-glucose; CDP-glucose; beta-D-Glucose 1-phosphate; alpha,alpha'-Trehalose 6-phosphate; Amylose; Dextrin; Cellulose; beta-D-Glucoside; 1,3-beta-D-Glucan; Cyclomaltodextrin; alpha,alpha-Trehalose; alpha-D-Glucose 1,6-bisphosphate; Levanbiose; Cellodextrin; Maltodextrin; Sucrose 6'-phosphate; Maltose 6'-phosphate; (2,1-beta-D-Fructosyl)n; 6-Phospho-beta-D-glucosyl-(1,4)-D-glucose; 3-Ketosucrose; Levan; 1-alpha-D-[(1->4)-alpha-D-Glucosyl](n-1)-alpha-D-glucopyranoside; Sucrose 6-phosphate; alpha-Maltose 1-phosphate

This pathway is Starch and sucrose metabolism - Pseudarthrobacter chlorophenolicus.
KEGG pathway ach00500
Class: Metabolism > Carbohydrate metabolism

Modules complete in this genome:
- Glycogen degradation, glycogen => glucose-6P (M00855)

Related pathways:
- Glycolysis / Gluconeogenesis; Mycolic acid biosynthesis; Amino sugar and nucleotide sugar metabolism
